Folate biosynthesis in Porphyromonas gingivalis W83

Genome GCF_000007585.1 (Bacteroidota); 8 of 9 orthologous groups present.

- FolE, GTP cyclohydrolase I (COG0302; EC 3.5.4.16): PG_RS02760 (WP_004585175.1, 193 aa)
- NIF3, GTP cyclohydrolase II (COG0327; EC 3.5.4.16): PG_RS09025 (WP_005874425.1, 364 aa)
- PhoA, Alkaline phosphatase (COG1785; EC 3.1.3.1): PG_RS03925 (WP_005874233.1, 563 aa)
- FolB, Dihydroneopterin aldolase (COG1539; EC 4.1.2.25): PG_RS09275 (WP_005873755.1, 117 aa)
- FolK, 7,8-dihydro-6-hydroxymethylpterin-pyrophosphokinase (COG0801; EC 2.7.6.3): PG_RS03915 (WP_005874215.1, 254 aa), PG_RS06800 (WP_004585365.1, 147 aa)
- FolP, Dihydropteroate synthase (COG0294; EC 2.5.1.15): PG_RS06995 (WP_005874661.1, 281 aa)
- FolC, Folylpolyglutamate synthase/Dihydrofolate synthase (COG0285; EC 6.3.2.12;EC 6.3.2.17): PG_RS02060 (WP_005873846.1, 429 aa)
- FolA, Dihydrofolate reductase (COG0262; EC 1.5.1.3): PG_RS09110 (WP_005874710.1, 162 aa)
Not found in this genome: FolE2 (COG1469)
